(R,R)-butane-2,3-diol biosynthesis in Methanosarcina barkeri MS

Class: Polyol metabolism. Proteins placed by automatic annotation (unreviewed entries).

Sub-pathway: (R,R)-butane-2,3-diol from pyruvate
Step 2 of 3: acetolactate decarboxylase (EC 4.1.1.5). Genes: MSBRM_1474 (A0A0E3QTY2)
  (2S)-2-acetolactate + H(+) = (R)-acetoin + CO2 [RHEA:21580]
